MapMan bin: RNA biosynthesis > RNA polymerase II-dependent transcription > transcription co-activation > MEDIATOR complex > tail module
Species: Lupinus albus
Database: MapMan bin assignment (PLAZA 5.0)
Identifier: 15.3.4.4.3
Parent bin: RNA biosynthesis > RNA polymerase II-dependent transcription > transcription co-activation > MEDIATOR complex
Child terms with annotated genes: RNA biosynthesis > RNA polymerase II-dependent transcription > transcription co-activation > MEDIATOR complex > tail module > component MED2/MED29/MED32 (2); RNA biosynthesis > RNA polymerase II-dependent transcription > transcription co-activation > MEDIATOR complex > tail module > component MED3/MED27 (1); RNA biosynthesis > RNA polymerase II-dependent transcription > transcription co-activation > MEDIATOR complex > tail module > component MED5/MED24/MED33 (6); RNA biosynthesis > RNA polymerase II-dependent transcription > transcription co-activation > MEDIATOR complex > tail module > component MED14 (1); RNA biosynthesis > RNA polymerase II-dependent transcription > transcription co-activation > MEDIATOR complex > tail module > component MED15 (7); RNA biosynthesis > RNA polymerase II-dependent transcription > transcription co-activation > MEDIATOR complex > tail module > component MED16 (2); RNA biosynthesis > RNA polymerase II-dependent transcription > transcription co-activation > MEDIATOR complex > tail module > component MED23 (2)

RNA biosynthesis > RNA polymerase II-dependent transcription > transcription co-activation > MEDIATOR complex > tail module > component MED2/MED29/MED32 (2):
Lalb_Chr19g0138591 Lalb_Chr23g0265461

RNA biosynthesis > RNA polymerase II-dependent transcription > transcription co-activation > MEDIATOR complex > tail module > component MED3/MED27 (1):
Lalb_Chr20g0111381

RNA biosynthesis > RNA polymerase II-dependent transcription > transcription co-activation > MEDIATOR complex > tail module > component MED5/MED24/MED33 (6):
- Lalb_Chr20g0118371
- Lalb_Chr06g0176771
- Lalb_Chr18g0056041
- Lalb_Chr18g0056021
- Lalb_Chr20g0107751
- Lalb_Chr18g0056031

RNA biosynthesis > RNA polymerase II-dependent transcription > transcription co-activation > MEDIATOR complex > tail module > component MED14 (1):
Lalb_Chr04g0262241

RNA biosynthesis > RNA polymerase II-dependent transcription > transcription co-activation > MEDIATOR complex > tail module > component MED15 (7):
- Lalb_Chr19g0132841
- Lalb_Chr04g0259531
- Lalb_Chr01g0012231
- Lalb_Chr24g0395381
- Lalb_Chr25g0279141
- Lalb_Chr01g0007501
- Lalb_Chr04g0262271

RNA biosynthesis > RNA polymerase II-dependent transcription > transcription co-activation > MEDIATOR complex > tail module > component MED16 (2):
- Lalb_Chr20g0121981
- Lalb_Chr09g0327601

RNA biosynthesis > RNA polymerase II-dependent transcription > transcription co-activation > MEDIATOR complex > tail module > component MED23 (2):
Lalb_Chr13g0290691 Lalb_Chr16g0387721
